Membrane Lipid Metabolism in Mycobacterium insubricum DSM 45130
Subsystem of EMBL GEMs Mycobacterium insubricum DSM 45130, a genome-scale metabolic model of Mycobacterium insubricum DSM 45130. It holds 37 reactions and 31 genes.
The model file names no subsystems; reactions are grouped by the subsystem or pathway that their identifiers have in BiGG, VMH, KEGG or MetaCyc, so a group may be only a fragment of its pathway.

1. Acetyl-CoA acyltransferase (hexadecanoyl-CoA), (r) (ACACT8r)
   3-Oxooctadecanoyl-CoA + Coenzyme A ⇌ Acetyl-CoA + Palmitoyl-CoA (n-C16:0CoA)  (cytosol)
   Genes: WP_083029321.1 or WP_083030425.1 or WP_083031059.1 or WP_083032292.1

2. Acetyl-CoA C-acetyltransferase (ACACT1r), EC 2.3.1.9
   2 Acetyl-CoA ⇌ Acetoacetyl-CoA + Coenzyme A  (cytosol)
   Genes: WP_083029321.1 or WP_083029749.1 or WP_083030425.1 or WP_083031043.1 or WP_083031059.1 or WP_083032292.1 or WP_083033419.1

3. 3-ketoacyl-CoA thiolase (KAT1), EC 2.3.1.9
   Acetoacetyl-CoA + Coenzyme A → 2 Acetyl-CoA  (cytosol)
   Genes: WP_083029321.1 or WP_083031059.1 or WP_083032292.1

4. Acetyl-CoA C-acyltransferase (butanoyl-CoA) (r) (ACACT2r), EC 2.3.1.9
   Acetyl-CoA + Butanoyl-CoA ⇌ 3-Oxohexanoyl-CoA + Coenzyme A  (cytosol)
   Genes: WP_083029321.1 or WP_083030425.1 or WP_083031059.1 or WP_083032292.1

5. Acetyl-CoA C-acyltransferase (hexanoyl-CoA) (r) (ACACT3r), EC 2.3.1.9
   Acetyl-CoA + Hexanoyl-CoA (n-C6:0CoA) ⇌ 3-Oxooctanoyl-CoA + Coenzyme A  (cytosol)
   Genes: WP_083029321.1 or WP_083030425.1 or WP_083031059.1 or WP_083032292.1

6. Acetyl-CoA C-acyltransferase (octanoyl-CoA) (r) (ACACT4r), EC 2.3.1.9
   Acetyl-CoA + Octanoyl-CoA (n-C8:0CoA) ⇌ 3-Oxodecanoyl-CoA + Coenzyme A  (cytosol)
   Genes: WP_083029321.1 or WP_083030425.1 or WP_083031059.1 or WP_083032292.1

7. Acetyl-CoA C-acyltransferase (dodecanoyl-CoA) (r) (ACACT6r), EC 2.3.1.9
   Acetyl-CoA + Dodecanoyl-CoA (n-C12:0CoA) ⇌ 3-Oxotetradecanoyl-CoA + Coenzyme A  (cytosol)
   Genes: WP_083029321.1 or WP_083030425.1 or WP_083031059.1 or WP_083032292.1

8. Acetyl-CoA C-acyltransferase (tetradecanoyl-CoA) (r) (ACACT7r), EC 2.3.1.9
   Acetyl-CoA + Tetradecanoyl-CoA (n-C14:0CoA) ⇌ 3-Oxohexadecanoyl-CoA + Coenzyme A  (cytosol)
   Genes: WP_083029321.1 or WP_083030425.1 or WP_083031059.1 or WP_083032292.1

9. Acetyl-CoA carboxylase (ACCOAC), EC 6.4.1.2
   Acetyl-CoA + ATP + Bicarbonate → ADP + H+ + Malonyl-CoA + Phosphate  (cytosol)
   Genes: (WP_083030774.1 and WP_083033058.1) or (WP_083031276.1 and WP_083032878.1) or (WP_083032876.1 and WP_083032878.1)

10. Malonyl-CoA-ACP transacylase (MCOATA), EC 2.3.1.86
   Acyl carrier protein + Malonyl-CoA ⇌ Coenzyme A + Malonyl-[acyl-carrier protein]  (cytosol)
   Genes: WP_083028909.1

11. Acyl-CoA dehydrogenase (hexadecanoyl-CoA) (ACOAD7f), EC 1.3.99.3
   Flavin adenine dinucleotide oxidized + Palmitoyl-CoA (n-C16:0CoA) ⇌ Flavin adenine dinucleotide reduced + Trans-Hexadec-2-enoyl-CoA  (cytosol)
   Genes: WP_083029637.1 or WP_083030424.1 or WP_083030426.1 or WP_083030566.1 or WP_083032815.1 or WP_083032816.1

12. 3-cis-2-trans-enoyl-CoA isomerase (CTECOAI7), EC 5.3.3.8
   Hexadecenoyl-CoA (n-C16:1CoA) ⇌ Trans-Hexadec-2-enoyl-CoA  (cytosol)
   Genes: WP_011895438.1 or WP_083029569.1 or WP_083029700.1 or WP_083030480.1 or WP_083030952.1 or WP_083031038.1 or WP_083032458.1

13. 3-hydroxyacyl-CoA dehydratase (3-hydroxyhexadecanoyl-CoA) (ECOAH7), EC 4.2.1.74
   (S)-3-Hydroxyhexadecanoyl-CoA ⇌ H2O + Trans-Hexadec-2-enoyl-CoA  (cytosol)
   Genes: WP_011895438.1 or WP_083029328.1 or WP_083029518.1 or WP_083029569.1 or WP_083029700.1 or WP_083030480.1 or WP_083030952.1 or WP_083031038.1 or WP_083032458.1 or WP_083033436.1

14. Acyl-CoA dehydrogenase (butanoyl-CoA) (ACOAD1f), EC 1.3.99.3
   Butanoyl-CoA + Flavin adenine dinucleotide oxidized ⇌ Crotonoyl-CoA + Flavin adenine dinucleotide reduced  (cytosol)
   Genes: WP_043985036.1 or WP_083029637.1 or WP_083030424.1 or WP_083030426.1 or WP_083030566.1 or WP_083032815.1 or WP_083032816.1

15. 3-hydroxyacyl-CoA dehydratase (3-hydroxybutanoyl-CoA) (ECOAH1), EC 4.2.1.55
   (S)-3-Hydroxybutanoyl-CoA ⇌ Crotonoyl-CoA + H2O  (cytosol)
   Genes: WP_011895438.1 or WP_083029328.1 or WP_083029518.1 or WP_083029569.1 or WP_083029700.1 or WP_083030480.1 or WP_083030952.1 or WP_083031038.1 or WP_083032458.1

16. Acyl-CoA dehydrogenase (hexanoyl-CoA) (ACOAD2f), EC 1.3.99.3
   Flavin adenine dinucleotide oxidized + Hexanoyl-CoA (n-C6:0CoA) ⇌ Flavin adenine dinucleotide reduced + Trans-Hex-2-enoyl-CoA  (cytosol)
   Genes: WP_043985036.1 or WP_083029637.1 or WP_083030424.1 or WP_083030426.1 or WP_083030566.1 or WP_083032815.1 or WP_083032816.1

17. 3-hydroxyacyl-CoA dehydratase (3-hydroxyhexanoyl-CoA) (ECOAH2), EC 4.2.1.74
   (S)-3-Hydroxyhexanoyl-CoA ⇌ H2O + Trans-Hex-2-enoyl-CoA  (cytosol)
   Genes: WP_011895438.1 or WP_083029328.1 or WP_083029518.1 or WP_083029569.1 or WP_083029700.1 or WP_083030480.1 or WP_083030952.1 or WP_083031038.1 or WP_083032458.1 or WP_083033436.1

18. Acyl-CoA dehydrogenase (octanoyl-CoA) (ACOAD3f), EC 1.3.99.3
   Flavin adenine dinucleotide oxidized + Octanoyl-CoA (n-C8:0CoA) ⇌ Flavin adenine dinucleotide reduced + Trans-Oct-2-enoyl-CoA  (cytosol)
   Genes: WP_083029637.1 or WP_083030424.1 or WP_083030426.1 or WP_083030566.1 or WP_083032815.1 or WP_083032816.1

19. 3-hydroxyacyl-CoA dehydratase (3-hydroxyoctanoyl-CoA) (ECOAH3), EC 4.2.1.74
   (S)-3-Hydroxyoctanoyl-CoA ⇌ H2O + Trans-Oct-2-enoyl-CoA  (cytosol)
   Genes: WP_011895438.1 or WP_083029328.1 or WP_083029518.1 or WP_083029569.1 or WP_083029700.1 or WP_083030480.1 or WP_083030952.1 or WP_083031038.1 or WP_083032458.1 or WP_083033436.1

20. Acyl-CoA dehydrogenase (dodecanoyl-CoA) (ACOAD5f), EC 1.3.99.3
   Dodecanoyl-CoA (n-C12:0CoA) + Flavin adenine dinucleotide oxidized → Trans-Dodec-2-enoyl-CoA + Flavin adenine dinucleotide reduced  (cytosol)
   Genes: WP_083029637.1 or WP_083030424.1 or WP_083030426.1 or WP_083030566.1 or WP_083032815.1 or WP_083032816.1

21. 3-hydroxyacyl-CoA dehydratase (3-hydroxydodecanoyl-CoA) (ECOAH5), EC 4.2.1.74
   (S)-3-Hydroxydodecanoyl-CoA ⇌ Trans-Dodec-2-enoyl-CoA + H2O  (cytosol)
   Genes: WP_011895438.1 or WP_083029328.1 or WP_083029569.1 or WP_083029700.1 or WP_083030480.1 or WP_083030952.1 or WP_083031038.1 or WP_083032458.1

22. Acyl-CoA dehydrogenase (tetradecanoyl-CoA) (ACOAD6f), EC 1.3.99.3
   Flavin adenine dinucleotide oxidized + Tetradecanoyl-CoA (n-C14:0CoA) ⇌ Flavin adenine dinucleotide reduced + Trans-Tetradec-2-enoyl-CoA  (cytosol)
   Genes: WP_083029637.1 or WP_083030424.1 or WP_083030426.1 or WP_083030566.1 or WP_083032815.1 or WP_083032816.1

23. 3-cis-2-trans-enoyl-CoA isomerase (CTECOAI6), EC 5.3.3.8
   Tetradecenoyl-CoA (n-C14:1CoA) ⇌ Trans-Tetradec-2-enoyl-CoA  (cytosol)
   Genes: WP_011895438.1 or WP_083029569.1 or WP_083029700.1 or WP_083030480.1 or WP_083030952.1 or WP_083031038.1 or WP_083032458.1

24. 3-hydroxyacyl-CoA dehydratase (3-hydroxytetradecanoyl-CoA) (ECOAH6), EC 4.2.1.74
   (S)-3-Hydroxytetradecanoyl-CoA ⇌ H2O + Trans-Tetradec-2-enoyl-CoA  (cytosol)
   Genes: WP_011895438.1 or WP_083029328.1 or WP_083029518.1 or WP_083029569.1 or WP_083029700.1 or WP_083030480.1 or WP_083030952.1 or WP_083031038.1 or WP_083032458.1 or WP_083033436.1

25. Acyl-CoA dehydrogenase (octadecanoyl-CoA) (ACOAD8f)
   Flavin adenine dinucleotide oxidized + Stearoyl-CoA (n-C18:0CoA) ⇌ Flavin adenine dinucleotide reduced + Trans-Octadec-2-enoyl-CoA  (cytosol)
   Genes: WP_083029637.1 or WP_083030424.1 or WP_083030426.1 or WP_083030566.1 or WP_083032815.1 or WP_083032816.1

26. 3-cis-2-trans-enoyl-CoA isomerase (CTECOAI8), EC 5.3.3.8
   Octadecenoyl-CoA (n-C18:1CoA) ⇌ Trans-Octadec-2-enoyl-CoA  (cytosol)
   Genes: WP_011895438.1 or WP_083029569.1 or WP_083029700.1 or WP_083030480.1 or WP_083030952.1 or WP_083031038.1 or WP_083032458.1

27. 3-hydroxyacyl-CoA dehydratase (3-hydroxyoctadecanoyl-CoA) (ECOAH8), EC 4.2.1.134
   (S)-3-Hydroxyoctadecanoyl-CoA ⇌ H2O + Trans-Octadec-2-enoyl-CoA  (cytosol)
   Genes: WP_011895438.1 or WP_083029569.1 or WP_083029700.1 or WP_083030480.1 or WP_083030952.1 or WP_083031038.1 or WP_083032458.1

28. 3-hydroxyacyl-CoA dehydratase (3-hydroxydecanoyl-CoA) (ECOAH4), EC 4.2.1.74
   (S)-3-Hydroxydecanoyl-CoA ⇌ Trans-Dec-2-enoyl-CoA + H2O  (cytosol)
   Genes: WP_011895438.1 or WP_083029328.1 or WP_083029518.1 or WP_083029569.1 or WP_083029700.1 or WP_083030480.1 or WP_083030952.1 or WP_083031038.1 or WP_083032458.1 or WP_083033436.1

29. Acyl-CoA dehydrogenase (decanoyl-CoA) (ACOAD4f), EC 1.3.99.3
   Decanoyl-CoA (n-C10:0CoA) + Flavin adenine dinucleotide oxidized ⇌ Trans-Dec-2-enoyl-CoA + Flavin adenine dinucleotide reduced  (cytosol)
   Genes: WP_083029637.1 or WP_083030424.1 or WP_083030426.1 or WP_083030566.1 or WP_083032815.1 or WP_083032816.1

30. 3-hydroxyacyl-CoA dehydrogenase (acetoacetyl-CoA) (HACD1i), EC 1.1.1.35
   (S)-3-Hydroxybutanoyl-CoA + Nicotinamide adenine dinucleotide → Acetoacetyl-CoA + H+ + Nicotinamide adenine dinucleotide - reduced  (cytosol)
   Genes: WP_083029484.1 or WP_083029518.1

31. 3-hydroxyacyl-CoA dehydrogenase (3-oxohexanoyl-CoA) (HACD2i), EC 1.1.1.35
   (S)-3-Hydroxyhexanoyl-CoA + Nicotinamide adenine dinucleotide → 3-Oxohexanoyl-CoA + H+ + Nicotinamide adenine dinucleotide - reduced  (cytosol)
   Genes: WP_083029484.1

32. 3-hydroxyacyl-CoA dehydrogenase (3-oxooctanoyl-CoA) (HACD3i), EC 1.1.1.35
   (S)-3-Hydroxyoctanoyl-CoA + Nicotinamide adenine dinucleotide → 3-Oxooctanoyl-CoA + H+ + Nicotinamide adenine dinucleotide - reduced  (cytosol)
   Genes: WP_083029484.1

33. 3-hydroxyacyl-CoA dehydrogenase (3-oxodecanoyl-CoA) (HACD4i), EC 1.1.1.35
   (S)-3-Hydroxydecanoyl-CoA + Nicotinamide adenine dinucleotide → 3-Oxodecanoyl-CoA + H+ + Nicotinamide adenine dinucleotide - reduced  (cytosol)
   Genes: WP_083029484.1

34. 3-hydroxyacyl-CoA dehydrogenase (3-oxododecanoyl-CoA) (HACD5i), EC 1.1.1.35
   (S)-3-Hydroxydodecanoyl-CoA + Nicotinamide adenine dinucleotide → 3-Oxododecanoyl-CoA + H+ + Nicotinamide adenine dinucleotide - reduced  (cytosol)
   Genes: WP_083029484.1

35. Acetyl-CoA C-acyltransferase (decanoyl-CoA) (r) (ACACT5r), EC 2.3.1.9
   3-Oxododecanoyl-CoA + Coenzyme A → Acetyl-CoA + Decanoyl-CoA (n-C10:0CoA)  (cytosol)
   Genes: WP_083029321.1 or WP_083030425.1 or WP_083031059.1 or WP_083032292.1

36. 3-hydroxyacyl-CoA dehydrogenase (3-oxotetradecanoyl-CoA) (HACD6i), EC 1.1.1.35
   (S)-3-Hydroxytetradecanoyl-CoA + Nicotinamide adenine dinucleotide → 3-Oxotetradecanoyl-CoA + H+ + Nicotinamide adenine dinucleotide - reduced  (cytosol)
   Genes: WP_083029484.1

37. 3-hydroxyacyl-CoA dehydrogenase (3-oxohexadecanoyl-CoA) (HACD7i), EC 1.1.1.35
   (S)-3-Hydroxyhexadecanoyl-CoA + Nicotinamide adenine dinucleotide → 3-Oxohexadecanoyl-CoA + H+ + Nicotinamide adenine dinucleotide - reduced  (cytosol)
   Genes: WP_083029484.1